# Biotin metabolism - Pseudooceanicola spongiae
KEGG pathway pshq00780
Organism: Pseudooceanicola spongiae (Prokaryotes > Bacteria > Alphaproteobacteria > Pseudooceanicola)
The steps and any description are KEGG's general ones. This genome's genes are matched to them by orthology.
Class: Metabolism > Metabolism of cofactors and vitamins

[Pimeloyl-ACP biosynthesis, BioC-BioH pathway, malonyl-ACP => pimeloyl-ACP (module M00572, partly present)]
1. Malonyl-[acyl-carrier protein] => Malonyl-[acp] methyl ester. Reaction R09543. No gene is listed for this step.
2. Malonyl-[acp] methyl ester => 3-Ketoglutaryl-[acp] methyl ester. Malonyl-[acp] methyl ester + Malonyl-[acyl-carrier protein] <=> 3-Ketoglutaryl-[acp] methyl ester + CO2 + Acyl-carrier protein (R10115, EC 2.3.1.179, 2.3.1.41). Catalysed by 3-oxoacyl-[acyl-carrier-protein] synthase I: fabB (F3W81_12035); 3-oxoacyl-[acyl-carrier-protein] synthase II: fabF (F3W81_02455).
3. 3-Ketoglutaryl-[acp] methyl ester => 3-Hydroxyglutaryl-[acp] methyl ester. 3-Ketoglutaryl-[acp] methyl ester + NADPH + H+ <=> 3-Hydroxyglutaryl-[acp] methyl ester + NADP+ (R10116, EC 1.1.1.100). Catalysed by 3-oxoacyl-[acyl-carrier protein] reductase: F3W81_00920, F3W81_01770, fabG (F3W81_02445), F3W81_05955, F3W81_07180, F3W81_13410, F3W81_18750, F3W81_19415.
4. 3-Hydroxyglutaryl-[acp] methyl ester => Enoylglutaryl-[acp] methyl ester. 3-Hydroxyglutaryl-[acp] methyl ester <=> Enoylglutaryl-[acp] methyl ester + H2O (R10117, EC 4.2.1.59). Catalysed by 3-hydroxyacyl-[acyl-carrier-protein] dehydratase: fabZ (F3W81_05210).
5. Enoylglutaryl-[acp] methyl ester => Glutaryl-[acp] methyl ester. Enoylglutaryl-[acp] methyl ester + NADPH + H+ <=> Glutaryl-[acp] methyl ester + NADP+ (R10118, EC 1.3.1.10). Catalysed by enoyl-[acyl-carrier protein] reductase I: fabI (F3W81_02965), F3W81_12030, fabI (F3W81_15620).
6. Glutaryl-[acp] methyl ester => 3-Ketopimeloyl-[acp] methyl ester. Glutaryl-[acp] methyl ester + Malonyl-[acyl-carrier protein] <=> 3-Ketopimeloyl-[acp] methyl ester + CO2 + Acyl-carrier protein (R10119, EC 2.3.1.179, 2.3.1.41). Catalysed by 3-oxoacyl-[acyl-carrier-protein] synthase I: fabB; 3-oxoacyl-[acyl-carrier-protein] synthase II: fabF.
7. 3-Ketopimeloyl-[acp] methyl ester => 3-Hydroxypimeloyl-[acp] methyl ester. 3-Ketopimeloyl-[acp] methyl ester + NADPH + H+ <=> 3-Hydroxypimeloyl-[acp] methyl ester + NADP+ (R10120, EC 1.1.1.100). Catalysed by 3-oxoacyl-[acyl-carrier protein] reductase: F3W81_00920, F3W81_01770, fabG, F3W81_05955, F3W81_07180, F3W81_13410, F3W81_18750, F3W81_19415.
8. 3-Hydroxypimeloyl-[acp] methyl ester => Enoylpimeloyl-[acp] methyl ester. 3-Hydroxypimeloyl-[acp] methyl ester <=> Enoylpimeloyl-[acp] methyl ester + H2O (R10121, EC 4.2.1.59). Catalysed by 3-hydroxyacyl-[acyl-carrier-protein] dehydratase: fabZ.
9. Enoylpimeloyl-[acp] methyl ester => Pimeloyl-[acyl-carrier protein] methyl ester. Enoylpimeloyl-[acp] methyl ester + NADPH + H+ <=> Pimeloyl-[acyl-carrier protein] methyl ester + NADP+ (R10122, EC 1.3.1.10). Catalysed by enoyl-[acyl-carrier protein] reductase I: fabI, F3W81_12030.
10. Pimeloyl-[acyl-carrier protein] methyl ester => Pimeloyl-[acyl-carrier protein]. Reaction R09725. No gene is listed for this step.

[Further reactions]
- Biotin => Biotinyl-5'-AMP. ATP + Biotin <=> Diphosphate + Biotinyl-5'-AMP (R01074, EC 6.3.4.15). Catalysed by BirA family transcriptional regulator, biotin operon repressor / biotin---[acetyl-CoA-carboxylase] ligase: F3W81_07225.
- Biotinyl-5'-AMP => Holo-[carboxylase]. Biotinyl-5'-AMP + Apo-[carboxylase] <=> AMP + Holo-[carboxylase] (R05145, EC 6.3.4.15). Catalysed by BirA family transcriptional regulator, biotin operon repressor / biotin---[acetyl-CoA-carboxylase] ligase: F3W81_07225.
